Organism: Utricularia gibba
Source: MapMan bin assignment (PLAZA 5.0)

Genes assigned to this bin (3):
- unitig_22.g6771
- unitig_578.g16533
- unitig_8.g3372

MapMan bin: Cytoskeleton organisation > plastid movement > WEB1-PMI2 actin filament reorganisation complex > component WEB1
Identifier: 20.5.7.1
Parent bin: Cytoskeleton organisation > plastid movement > WEB1-PMI2 actin filament reorganisation complex
